MapMan bin: Cell cycle > mitosis and meiosis > meiotic recombination > meiotic double strand break processing > nuclear import of RAD50 regulator (PHS1)
Species: Arabidopsis thaliana
Database: MapMan bin assignment (Mercator4 X4, Ensembl Plants 39)
Identifier: 13.3.6.3.2
Parent bin: Cell cycle > mitosis and meiosis > meiotic recombination > meiotic double strand break processing

Genes assigned to this bin (1):
- PHS1
